Peptidoglycan biosynthesis - Streptomyces subrutilus
KEGG pathway ssub00550
Organism: Streptomyces subrutilus (Prokaryotes > Bacteria > Actinomycetota > Streptomyces)
Derived from the reference map by orthology, which does not show that the pathway is active here.
Class: Metabolism > Glycan biosynthesis and metabolism

## Reactions
- UDP-N-acetyl-alpha-D-glucosamine => UDP-N-acetyl-3-(1-carboxyvinyl)-D-glucosamine. Phosphoenolpyruvate + UDP-N-acetyl-alpha-D-glucosamine <=> UDP-N-acetyl-3-(1-carboxyvinyl)-D-glucosamine + Orthophosphate (R00660, EC 2.5.1.7). Catalysed by UDP-N-acetylglucosamine 1-carboxyvinyltransferase: CP968_07480, CP968_08370, murA (CP968_20635).
- UDP-N-acetyl-3-(1-carboxyvinyl)-D-glucosamine => UDP-N-acetylmuramate. UDP-N-acetylmuramate + NAD+ <=> UDP-N-acetyl-3-(1-carboxyvinyl)-D-glucosamine + NADH + H+ (R03191, EC 1.3.1.98). Catalysed by UDP-N-acetylmuramate dehydrogenase: CP968_14235.
- UDP-N-acetylmuramate => UDP-N-acetylmuramoyl-L-alanine. ATP + UDP-N-acetylmuramate + L-Alanine <=> ADP + Orthophosphate + UDP-N-acetylmuramoyl-L-alanine (R03193, EC 6.3.2.8). Catalysed by UDP-N-acetylmuramate--alanine ligase: CP968_08145.
- UDP-N-acetylmuramoyl-L-alanine => UDP-N-acetylmuramoyl-L-alanyl-D-glutamate. ATP + UDP-N-acetylmuramoyl-L-alanine + D-Glutamate <=> ADP + Orthophosphate + UDP-N-acetylmuramoyl-L-alanyl-D-glutamate (R02783, EC 6.3.2.9). Catalysed by UDP-N-acetylmuramoylalanine--D-glutamate ligase: CP968_24250.
- UDP-N-acetylmuramoyl-L-alanyl-gamma-D-glutamyl-L-lysine + D-Alanyl-D-alanine => UDPMurNAc(oyl-L-Ala-D-gamma-Glu-L-Lys-D-Ala-D-Ala). ATP + UDP-N-acetylmuramoyl-L-alanyl-gamma-D-glutamyl-L-lysine + D-Alanyl-D-alanine <=> ADP + Orthophosphate + UDPMurNAc(oyl-L-Ala-D-gamma-Glu-L-Lys-D-Ala-D-Ala) (R04573, EC 6.3.2.10). Catalysed by UDP-N-acetylmuramoyl-tripeptide--D-alanyl-D-alanine ligase: murF (CP968_24240).
- UDPMurNAc(oyl-L-Ala-D-gamma-Glu-L-Lys-D-Ala-D-Ala) + di-trans,poly-cis-Undecaprenyl phosphate => MurAc(oyl-L-Ala-D-gamma-Glu-L-Lys-D-Ala-D-Ala)-diphospho-undecaprenol. UDPMurNAc(oyl-L-Ala-D-gamma-Glu-L-Lys-D-Ala-D-Ala) + di-trans,poly-cis-Undecaprenyl phosphate <=> UMP + MurAc(oyl-L-Ala-D-gamma-Glu-L-Lys-D-Ala-D-Ala)-diphospho-undecaprenol (R05629, EC 2.7.8.13). Catalysed by phospho-N-acetylmuramoyl-pentapeptide-transferase: CP968_24245.
- MurAc(oyl-L-Ala-D-gamma-Glu-L-Lys-D-Ala-D-Ala)-diphospho-undecaprenol => Undecaprenyl-diphospho-N-acetylmuramoyl-(N-acetylglucosamine)-L-alanyl-gamma-D-glutamyl-L-lysyl-D-alanyl-D-alanine. MurAc(oyl-L-Ala-D-gamma-Glu-L-Lys-D-Ala-D-Ala)-diphospho-undecaprenol + UDP-N-acetyl-alpha-D-glucosamine <=> Undecaprenyl-diphospho-N-acetylmuramoyl-(N-acetylglucosamine)-L-alanyl-gamma-D-glutamyl-L-lysyl-D-alanyl-D-alanine + UDP (R05662, EC 2.4.1.227). Catalysed by UDP-N-acetylglucosamine--N-acetylmuramyl-(pentapeptide) pyrophosphoryl-undecaprenol N-acetylglucosamine transferase: murG (CP968_24260), CP968_24345.
- Undecaprenyl-diphospho-N-acetylmuramoyl-(N-acetylglucosamine)-L-alanyl-gamma-D-glutamyl-L-lysyl-D-alanyl-D-alanine => Undecaprenyl-diphospho-N-acetylmuramoyl-(N-acetylglucosamine)-L-alanyl-D-isoglutaminyl-L-lysyl-D-alanyl-D-alanine. ATP + Undecaprenyl-diphospho-N-acetylmuramoyl-(N-acetylglucosamine)-L-alanyl-gamma-D-glutamyl-L-lysyl-D-alanyl-D-alanine + Ammonia <=> ADP + Orthophosphate + Undecaprenyl-diphospho-N-acetylmuramoyl-(N-acetylglucosamine)-L-alanyl-D-isoglutaminyl-L-lysyl-D-alanyl-D-alanine (R05030, EC 6.3.5.13). Catalysed by lipid II isoglutaminyl synthase (glutamine-hydrolysing): CP968_28380; lipid II isoglutaminyl synthase (glutamine-hydrolysing): CP968_28385.
- UDP-N-acetylmuramoyl-L-alanyl-D-glutamate => UDP-N-acetylmuramoyl-L-alanyl-gamma-D-glutamyl-meso-2,6-diaminopimelate. ATP + UDP-N-acetylmuramoyl-L-alanyl-D-glutamate + meso-2,6-Diaminoheptanedioate <=> ADP + Orthophosphate + UDP-N-acetylmuramoyl-L-alanyl-gamma-D-glutamyl-meso-2,6-diaminopimelate (R02788, EC 6.3.2.13). Catalysed by UDP-N-acetylmuramoyl-L-alanyl-D-glutamate--2,6-diaminopimelate ligase: CP968_24235, CP968_31200.
- UDP-N-acetylmuramoyl-L-alanyl-gamma-D-glutamyl-meso-2,6-diaminopimelate + D-Alanyl-D-alanine => UDP-N-acetylmuramoyl-L-alanyl-D-glutamyl-6-carboxy-L-lysyl-D-alanyl-D-alanine. ATP + UDP-N-acetylmuramoyl-L-alanyl-gamma-D-glutamyl-meso-2,6-diaminopimelate + D-Alanyl-D-alanine <=> ADP + Orthophosphate + UDP-N-acetylmuramoyl-L-alanyl-D-glutamyl-6-carboxy-L-lysyl-D-alanyl-D-alanine (R04617, EC 6.3.2.10). Catalysed by UDP-N-acetylmuramoyl-tripeptide--D-alanyl-D-alanine ligase: murF.
- UDP-N-acetylmuramoyl-L-alanyl-D-glutamyl-6-carboxy-L-lysyl-D-alanyl-D-alanine + di-trans,poly-cis-Undecaprenyl phosphate => Undecaprenyl-diphospho-N-acetylmuramoyl-L-alanyl-D-glutamyl-meso-2,6-diaminopimeloyl-D-alanyl-D-alanine. UDP-N-acetylmuramoyl-L-alanyl-D-glutamyl-6-carboxy-L-lysyl-D-alanyl-D-alanine + di-trans,poly-cis-Undecaprenyl phosphate <=> UMP + Undecaprenyl-diphospho-N-acetylmuramoyl-L-alanyl-D-glutamyl-meso-2,6-diaminopimeloyl-D-alanyl-D-alanine (R05630, EC 2.7.8.13). Catalysed by phospho-N-acetylmuramoyl-pentapeptide-transferase: CP968_24245.
- Undecaprenyl-diphospho-N-acetylmuramoyl-L-alanyl-D-glutamyl-meso-2,6-diaminopimeloyl-D-alanyl-D-alanine => Undecaprenyl-diphospho-N-acetylmuramoyl-(N-acetylglucosamine)-L-alanyl-D-glutamyl-meso-2,6-diaminopimeloyl-D-alanyl-D-alanine. Undecaprenyl-diphospho-N-acetylmuramoyl-L-alanyl-D-glutamyl-meso-2,6-diaminopimeloyl-D-alanyl-D-alanine + UDP-N-acetyl-alpha-D-glucosamine <=> Undecaprenyl-diphospho-N-acetylmuramoyl-(N-acetylglucosamine)-L-alanyl-D-glutamyl-meso-2,6-diaminopimeloyl-D-alanyl-D-alanine + UDP (R05032, EC 2.4.1.227). Catalysed by UDP-N-acetylglucosamine--N-acetylmuramyl-(pentapeptide) pyrophosphoryl-undecaprenol N-acetylglucosamine transferase: murG, CP968_24345.
- UDP-N-acetyl-3-(1-carboxyvinyl)-D-glucosamine => UDP-N-acetylmuramate. UDP-N-acetylmuramate + NADP+ <=> UDP-N-acetyl-3-(1-carboxyvinyl)-D-glucosamine + NADPH + H+ (R03192, EC 1.3.1.98). Catalysed by UDP-N-acetylmuramate dehydrogenase: CP968_14235.
- D-Alanine <=> D-Alanyl-D-alanine. ATP + 2 D-Alanine <=> ADP + Orthophosphate + D-Alanyl-D-alanine (R01150, EC 6.3.2.4). Catalysed by D-alanine-D-alanine ligase: CP968_09940.
- trans,trans-Farnesyl diphosphate => di-trans,poly-cis-Undecaprenyl diphosphate. trans,trans-Farnesyl diphosphate + 8 Isopentenyl diphosphate <=> di-trans,poly-cis-Undecaprenyl diphosphate + 8 Diphosphate (R06447, EC 2.5.1.31). Catalysed by undecaprenyl diphosphate synthase: uppS (CP968_05645), CP968_22480.
- di-trans,poly-cis-Undecaprenyl diphosphate => di-trans,poly-cis-Undecaprenyl phosphate. di-trans,poly-cis-Undecaprenyl diphosphate + H2O <=> di-trans,poly-cis-Undecaprenyl phosphate + Orthophosphate (R05627, EC 3.6.1.27). Catalysed by undecaprenyl-diphosphatase: CP968_28115; undecaprenyl-diphosphatase: CP968_18190.

## Other genes on the map
- CP968_12485: penicillin-binding protein [K05366; EC 2.4.99.28, 3.4.16.4]
- CP968_11295: FtsW/RodA/SpoVE family cell cycle protein [K03588; EC 2.4.99.28]
- CP968_16840: FtsW/RodA/SpoVE family cell cycle protein [K03588; EC 2.4.99.28]
- ftsW (CP968_24255): putative lipid II flippase FtsW [K03588; EC 2.4.99.28]
- rodA (CP968_22145): rod shape-determining protein RodA [K05837; EC 2.4.99.28]
- mrdA (CP968_15305): penicillin-binding protein 2 [K05515; EC 3.4.16.4]
- mrdA (CP968_22140): penicillin-binding protein 2 [K05515; EC 3.4.16.4]
- CP968_24230: penicillin-binding protein 2 [K03587; EC 3.4.16.4]
- CP968_16845: penicillin-binding protein 2 [K05364]
- CP968_25260: penicillin-binding protein 2 [K05364]
- CP968_02180: D-alanyl-D-alanine carboxypeptidase [K07258; EC 3.4.16.4]
- CP968_13310: D-alanyl-D-alanine carboxypeptidase [K07258; EC 3.4.16.4]
- CP968_19395: D-alanyl-D-alanine carboxypeptidase [K07258; EC 3.4.16.4]
- dacB (CP968_15270): D-alanyl-D-alanine carboxypeptidase/D-alanyl-D-alanine-endopeptidase [K07259; EC 3.4.16.4, 3.4.21.-]
